L-serine biosynthesis in Methanobrevibacter olleyae

Class: Amino-acid biosynthesis. Proteins placed by automatic annotation (unreviewed entries).

Sub-pathway: L-serine from 3-phospho-D-glycerate
Step 1 of 3: phosphoglycerate dehydrogenase (EC 1.1.1.95). Genes: YLM1_0323 (A0A126QXJ3)
  (2R)-3-phosphoglycerate + NAD(+) = 3-phosphooxypyruvate + NADH + H(+) [RHEA:12641]

Not placed at a step:
Other members. Genes: YLM1_0059 (A0A126QY82)
